# autophagy pathway

Organism: Canis lupus familiaris
Source: Rat Genome Database Pathway Ontology annotations
Evidence codes: ISO sequence orthology

The autophagic pathway involves the sequestration of misfolded or long-lived proteins and of defective organelles within double membrane vesicles, and delivery of the cargo to lysosomes for degradation and recycling. It is also known as macroautophagy, or bulk autophagy.

Genes annotated directly (44):
- VAMP3 (vesicle associated membrane protein 3): ISO PMID:20548331
- ATG4C (autophagy related 4C cysteine peptidase): ISO PMID:15325588
- ULK1 (unc-51 like autophagy activating kinase 1): ISO PMID:15325588
- ATG3 (autophagy related 3): ISO PMID:15325588; ISO PMID:17110912
- PIK3R4 (phosphoinositide-3-kinase regulatory subunit 4): ISO PMID:20034776
- LAMP1 (lysosomal associated membrane protein 1): ISO PMID:18690537; ISO PMID:20548331
- MAP1LC3C (microtubule associated protein 1 light chain 3 gamma): ISO PMID:20562859
- MAP1LC3B (microtubule associated protein 1 light chain 3 beta): ISO PMID:15325588
- ATG16L1 (autophagy related 16 like 1): ISO PMID:15325588
- RAB33B (RAB33B, member RAS oncogene family): ISO PMID:20548331
- ATG12 (autophagy related 12): ISO PMID:15325588; ISO PMID:18059433
- VAMP7 (vesicle associated membrane protein 7): ISO PMID:20548331
- RAB11A (RAB11A, member RAS oncogene family): ISO PMID:20548331
- ATG16L2 (autophagy related 16 like 2): ISO PMID:15325588
- ATG5 (autophagy related 5): ISO PMID:18059433; ISO PMID:20034776
- MAP1LC3A (microtubule associated protein 1 light chain 3 alpha): ISO PMID:15325588; ISO PMID:17665967
- CHMP2B (charged multivesicular body protein 2B): ISO PMID:19535733
- CHMP3 (charged multivesicular body protein 3): ISO PMID:19535733
- RAB7A (RAB7A, member RAS oncogene family): ISO PMID:20548331
- RB1CC1 (RB1 inducible coiled-coil 1): ISO PMID:20034776
- VPS4A (vacuolar protein sorting 4 homolog A): ISO PMID:19535733
- HGS (hepatocyte growth factor-regulated tyrosine kinase substrate): ISO PMID:19535733
- ATG9B (autophagy related 9B): ISO PMID:20034776
- ACP2 (acid phosphatase 2, lysosomal): ISO PMID:18690537
- ATG10 (autophagy related 10): ISO PMID:15325588
- ATG4B (autophagy related 4B cysteine peptidase): ISO PMID:15325588
- UVRAG (UV radiation resistance associated): ISO PMID:20034776
- ATG7 (autophagy related 7): ISO PMID:15325588; ISO PMID:17665967
- ATG4D (autophagy related 4D cysteine peptidase): ISO PMID:15325588
- LAMP2 (lysosomal associated membrane protein 2): ISO PMID:20548331
- ATG4A (autophagy related 4A cysteine peptidase): ISO PMID:15325588
- GABARAPL1 (GABA type A receptor associated protein like 1): ISO PMID:20562859
- TSG101 (tumor susceptibility 101): ISO PMID:19535733
- BECN1 (beclin 1): ISO PMID:15325588; ISO PMID:16697404
- GABARAPL2 (GABA type A receptor associated protein like 2): ISO PMID:15325588
- GABARAP (GABA type A receptor-associated protein): ISO PMID:15325588
- SNF8 (SNF8 subunit of ESCRT-II): ISO PMID:19535733
- ATG9A (autophagy related 9A): ISO PMID:20034776
- ATG14 (autophagy related 14): ISO PMID:20034776
- ULK2 (unc-51 like autophagy activating kinase 2): ISO PMID:20034776
- PIK3C3 (phosphatidylinositol 3-kinase catalytic subunit type 3): ISO PMID:20034776
- RAB5A (RAB5A, member RAS oncogene family): ISO PMID:20548331
- ATG13 (autophagy related 13): ISO PMID:20034776
- RUBCN (rubicon autophagy regulator): ISO PMID:20034776

Identifier: PW:0000278
Parent terms: is a cellular autophagy pathway
